A KEGG organism pathway
Organism: Methylocaldum szegediense (Prokaryotes > Bacteria > other Gammaproteobacteria > Methylocaldum)
The steps and any description are KEGG's general ones. This genome's genes are matched to them by orthology.

## Reactions
  L-Selenocysteine => L-Alanine + Hydrogen selenide. L-Selenocysteine + Reduced acceptor <=> Hydrogen selenide + L-Alanine + Acceptor (R03599, EC 4.4.1.16). Catalysed by cysteine desulfurase / selenocysteine lyase: MSZNOR_0858, sufS (MSZNOR_2625).
  Hydrogen selenide => Selenophosphoric acid. ATP + Hydrogen selenide + H2O <=> AMP + Selenophosphoric acid + Orthophosphate (R03595, EC 2.7.9.3). Catalysed by selenide, water dikinase: selD (MSZNOR_0118).
  L-Seryl-tRNA(Sec) + Selenophosphoric acid => L-Selenocysteinyl-tRNA(Sec). L-Seryl-tRNA(Sec) + Selenophosphoric acid <=> L-Selenocysteinyl-tRNA(Sec) + Orthophosphate (R08219, EC 2.9.1.1). Catalysed by L-seryl-tRNA(Ser) seleniumtransferase: selA (MSZNOR_0089).
  Selenate => Adenylyl selenate. ATP + Selenate <=> Diphosphate + Adenylyl selenate (R04929, EC 2.7.7.4). Catalysed by sulfate adenylyltransferase subunit 1: cysNC (MSZNOR_1878); sulfate adenylyltransferase subunit 2: cysD (MSZNOR_1879).
  Selenohomocysteine => L-Selenomethionine. Selenohomocysteine + 5-Methyltetrahydropteroyltri-L-glutamate <=> L-Selenomethionine + Tetrahydropteroyltri-L-glutamate (R09365, EC 2.1.1.13, 2.1.1.14). Catalysed by 5-methyltetrahydrofolate--homocysteine methyltransferase: metH (MSZNOR_1457); 5-methyltetrahydropteroyltriglutamate--homocysteine methyltransferase: metE (MSZNOR_0963).
  L-Selenomethionine => Selenomethionyl-tRNA(Met). ATP + L-Selenomethionine + tRNA(Met) <=> AMP + Diphosphate + Selenomethionyl-tRNA(Met) (R04773, EC 6.1.1.10). Catalysed by methionyl-tRNA synthetase: metG (MSZNOR_1649).
  Selenite => Hydrogen selenide. Hydrogen selenide + 3 NADP+ + 3 H2O <=> Selenite + 3 NADPH + 5 H+ (R03596, EC 1.8.1.9). Catalysed by thioredoxin reductase (NADPH): trxB (MSZNOR_3900).
  Methylselenic acid => Methaneselenol. 2 NADPH + 2 H+ + Methylselenic acid <=> 2 NADP+ + 2 H2O + Methaneselenol (R09372, EC 1.8.1.9). Catalysed by thioredoxin reductase (NADPH): trxB.

This pathway is Selenocompound metabolism - Methylocaldum szegediense.
KEGG pathway msze00450
Class: Metabolism > Metabolism of other amino acids
